A KEGG organism pathway
Organism: Fusobacterium animalis 7_1 (Prokaryotes > Bacteria > Fusobacteriota > Fusobacterium)
Derived from the reference map by orthology, which does not show that the pathway is active here.

Genes
- FSDG_01858: polyribonucleotide nucleotidyltransferase [K00962; EC 2.7.7.8]
- FSDG_00660: ribonuclease R [K12573; EC 3.1.13.1]
- FSDG_02371: hypothetical protein [K05592; EC 5.6.2.7]
- FSDG_00974: ATP-dependent DNA helicase RecQ [K03654; EC 5.6.2.4]
- FSDG_01062: transcription termination factor Rho [K03628]
- FSDG_01843: 2',3'-cyclic-nucleotide 2'-phosphodiesterase [K18682; EC 3.1.-.-]
- FSDG_00251: hypothetical protein [K12574; EC 3.1.-.-]
- FSDG_01784: 6-phosphofructokinase [K00850; EC 2.7.1.11]
- FSDG_01401: chaperone dnaK [K04043]
- FSDG_00721: chaperonin [K04077; EC 5.6.1.7]

Name of this pathway: RNA degradation - Fusobacterium animalis 7_1
KEGG pathway fne03018
Class: Genetic Information Processing > Folding, sorting and degradation

The correct processing, quality control and turnover of cellular RNA molecules are critical to many aspects in the expression of genetic information. In eukaryotes, two major pathways of mRNA decay exist and both pathways are initiated by poly(A) shortening of the mRNA. In the 5' to 3' pathway, this is followed by decapping which then permits the 5' to 3' exonucleolytic degradation of transcripts. In the 3' to 5' pathway, the exosome, a large multisubunit complex, plays a key role. The exosome exists in archaeal cells, too. In bacteria, endoribonuclease E, a key enzyme involved in RNA decay and processing, organizes a protein complex called degradosome. RNase E or R interacts with the phosphate-dependent exoribonuclease polynucleotide phosphorylase, DEAD-box helicases, and additional factors in the RNA-degrading complex.
